Various types of N-glycan biosynthesis - Luidia clathrata (European starfish)
KEGG pathway arun00513
Organism: Luidia clathrata (European starfish) (Eukaryotes > Animals > other Deuterostomes > Echinoderms)
Derived from the reference map by orthology, which does not show that the pathway is active here.
Class: Metabolism > Glycan biosynthesis and metabolism

## Reactions
(Glc)3 (GlcNAc)2 (Man)9 (PP-Dol)1 + Protein asparagine => Dolichyl diphosphate + (Glc)3 (GlcNAc)2 (Man)9 (Asn)1. Protein asparagine + G00008 <=> Dolichyl diphosphate + G00009 (R05976, EC 2.4.99.18). Catalysed by dolichyl-diphosphooligosaccharide---protein glycosyltransferase: 117287809, 117300575; dolichyl-diphosphooligosaccharide---protein glycosyltransferase subunit 1 (ribophorin I): 117307022; dolichyl-diphosphooligosaccharide---protein glycosyltransferase subunit 2 (ribophorin II): 117300828; dolichyl-diphosphooligosaccharide---protein glycosyltransferase subunit DAD1/OST2: 117289680; dolichyl-diphosphooligosaccharide---protein glycosyltransferase subunit DDOST/WBP1: 117302459; dolichyl-diphosphooligosaccharide---protein glycosyltransferase subunit MAGT1/TUSC3: 117305559; oligosaccharyltransferase complex subunit OSTC: 117290018; dolichyl-diphosphooligosaccharide--protein glycosyltransferase subunit KCP2: 117295524.
(GlcNAc)2 (Man)9 (Asn)1 => (GlcNAc)2 (Man)8 (Asn)1. H2O + G00011 <=> D-Mannose + G10694 (R06722, EC 3.2.1.209). Catalysed by endoplasmic reticulum Man9GlcNAc2 1,2-alpha-mannosidase: 117303061.
(GlcNAc)2 (Man)8 (Asn)1 => (GlcNAc)2 (Man)5 (Asn)1. G10694 + 3 H2O <=> G00012 + 3 D-Mannose (R12479, EC 3.2.1.113). Catalysed by mannosyl-oligosaccharide alpha-1,2-mannosidase: 117296334.
(GlcNAc)2 (Man)5 (Asn)1 => (GlcNAc)3 (Man)5 (Asn)1. UDP-N-acetyl-D-glucosamine + G00012 <=> UDP + G00013 (R05983, EC 2.4.1.101). Catalysed by alpha-1,3-mannosyl-glycoprotein beta-1,2-N-acetylglucosaminyltransferase: 117288177.
(GlcNAc)3 (Man)5 (Asn)1 => (GlcNAc)3 (Man)3 (Asn)1. G00013 + 2 H2O <=> G00014 + 2 alpha-D-Mannose (R05984, EC 3.2.1.114). Catalysed by alpha-mannosidase II: 117288503.
(GlcNAc)3 (Man)3 (Asn)1 => (GlcNAc)4 (Man)3 (Asn)1. UDP-N-acetyl-D-glucosamine + G00014 <=> UDP + G00015 (R05985, EC 2.4.1.143). Catalysed by alpha-1,6-mannosyl-glycoprotein beta-1,2-N-acetylglucosaminyltransferase: 117294874.
(GlcNAc)4 (Man)3 (Asn)1 => Core fucose. GDP-L-fucose + G00015 <=> GDP + Core fucose (R05988, EC 2.4.1.68). Catalysed by glycoprotein 6-alpha-L-fucosyltransferase: 117289676.
(GlcNAc)4 (Man)3 (Xyl)1 (Asn)1 => (GlcNAc)4 (LFuc)1 (Man)3 (Xyl)1 (Asn)1. GDP-L-fucose + G00179 <=> GDP + G13056 (R09318, EC 2.4.1.214). Catalysed by glycoprotein 3-alpha-L-fucosyltransferase: 117288537, 117289471, 117291658, 117298070, 117298520, 117304122.
(GlcNAc)3 (Man)3 (Asn)1 => (GlcNAc)3 (LFuc)1 (Man)3 (Asn)1. GDP-L-fucose + G00014 <=> GDP + G10770 (R09319, EC 2.4.1.68). Catalysed by glycoprotein 6-alpha-L-fucosyltransferase: 117289676.
(Gal)1 (GlcNAc)3 (LFuc)1 (Man)3 (Asn)1 => (Gal)1 (GlcNAc)2 (LFuc)1 (Man)3 (Asn)1. G13057 + H2O <=> N-Acetyl-D-glucosamine + G13058 (R09323, EC 3.2.1.52). Catalysed by hexosaminidase: 117292584.
(GlcNAc)3 (LFuc)1 (Man)3 (Asn)1 => (GlcNAc)3 (LFuc)2 (Man)3. GDP-L-fucose + G10770 <=> GDP + G05477 (R11318, EC 2.4.1.214). Catalysed by glycoprotein 3-alpha-L-fucosyltransferase: 117288537, 117289471, 117291658, 117298070, 117298520, 117304122.
UDP-N-acetyl-D-glucosamine + N-Acetyl-D-glucosaminyldiphosphodolichol <=> UDP + N,N'-Chitobiosyldiphosphodolichol (R05970, EC 2.4.1.141). Catalysed by beta-1,4-N-acetylglucosaminyltransferase: 117288556, 117293448; beta-1,4-N-acetylglucosaminyltransferase: 117297714.
GDP-D-mannose + N,N'-Chitobiosyldiphosphodolichol <=> GDP + G00003 (R05972, EC 2.4.1.142). Catalysed by beta-1,4-mannosyltransferase: 117293064.
GDP-D-mannose + G00003 <=> GDP + G00004 (R05973, EC 2.4.1.132). Catalysed by alpha-1,3/alpha-1,6-mannosyltransferase: 117297315.
UDP-N-acetyl-D-glucosamine + G00015 <=> UDP + G00020 (R05987, EC 2.4.1.145). Catalysed by alpha-1,3-mannosylglycoprotein beta-1,4-N-acetylglucosaminyltransferase A/B: 117293325.
G00005 + GDP-D-mannose <=> G10526 + GDP (R06127, EC 2.4.1.131). Catalysed by alpha-1,2-mannosyltransferase: 117306331.
G10526 + GDP-D-mannose <=> G00006 + GDP (R06128, EC 2.4.1.131). Catalysed by alpha-1,2-mannosyltransferase: 117306331.
GDP-D-mannose + G00004 <=> GDP + G00005 (R06238, EC 2.4.1.257). Catalysed by alpha-1,3/alpha-1,6-mannosyltransferase: 117297315.
Dolichyl phosphate D-mannose + G00006 <=> Dolichyl phosphate + G10595 (R06258, EC 2.4.1.258). Catalysed by alpha-1,3-mannosyltransferase: 117302375.
Dolichyl phosphate D-mannose + G10596 <=> Dolichyl phosphate + G10597 (R06260, EC 2.4.1.260). Catalysed by alpha-1,6-mannosyltransferase: 117306795.
Dolichyl phosphate D-mannose + G10597 <=> Dolichyl phosphate + G00007 (R06261, EC 2.4.1.261). Catalysed by alpha-1,2-mannosyltransferase: 117306803.

## Interactions and regulation (reference wiring, genes placed by orthology)
Key: -> activation, -| inhibition, => induced expression, =| repressed expression, --- binding, -+- dissociation, ..> indirect effect, -/- lost interaction, ... state change.
117303061 [MAN1B] is linked to 117296334 [MAN1A_C] (relation type not given)
117296334 [MAN1A_C] is linked to 117288177 [MGAT1] (relation type not given)
117288177 [MGAT1] is linked to 117288503 [MAN2] (relation type not given)
117288503 [MAN2] is linked to 117294874 [MGAT2] (relation type not given)
117288537 [glycoprotein 3-alpha-L-fucosyltransferase] group (117288537 [glycoprotein 3-alpha-L-fucosyltransferase], 117289471 [glycoprotein 3-alpha-L-fucosyltransferase], 117291658 [glycoprotein 3-alpha-L-fucosyltransferase], 117298070 [glycoprotein 3-alpha-L-fucosyltransferase], 117298520 [glycoprotein 3-alpha-L-fucosyltransferase], 117304122 [glycoprotein 3-alpha-L-fucosyltransferase]) is linked to 117295511 [HEXA_B] (relation type not given)

## Other genes on the map
117295511: beta-hexosaminidase subunit alpha-like isoform X1 [K12373; EC 3.2.1.52]
117307197: alpha-1,6-mannosyl-glycoprotein 4-beta-N-acetylglucosaminyltransferase-like [K13748; EC 2.4.1.201, 2.4.1.145]
117289041: CMP-N-acetylneuraminate-beta-1,4-galactoside alpha-2,3-sialyltransferase-like isoform X1 [K00781; EC 2.4.3.6]
117299713: carbohydrate sulfotransferase 14-like [K09672; EC 2.8.2.-]
117301197: carbohydrate sulfotransferase 11-like isoform X1 [K09672; EC 2.8.2.-]
117305742: carbohydrate sulfotransferase 11-like [K09672; EC 2.8.2.-]
117304378: carbohydrate sulfotransferase 9-like [K09673; EC 2.8.2.-]
117304681: carbohydrate sulfotransferase 11-like [K09673; EC 2.8.2.-]

## Modules complete in this genome
N-glycosylation by oligosaccharyltransferase (M00072)
